Arabinogalactan biosynthesis - Mycobacterium - Janibacter indicus
KEGG pathway jte00572
Organism: Janibacter indicus (Prokaryotes > Bacteria > Actinomycetota > Janibacter)
Projected from a reference pathway through KEGG orthologs, so not all of it need apply to this organism.
Class: Metabolism > Glycan biosynthesis and metabolism

Just like lipoarabinomannan (map00571), arabinogalactan (AG) is a major heteropolysaccharide found on the mycobacterium cell wall. AG consists of a linear galactan chain of galactofuranosyl (Galf) residues covalently connected to peptidoglycan (PG), with branches of three similar arabinan chains comprising arabinofuranosyl (Araf) residues. The non-reducing ends of arabinans are often covalently attached to the long fatty acids of mycolic acids. Thus, the covalently linked network of PG and mycolylated AG, termed the mycolyl-arabinogalactan-peptidoglycan (mAGP) complex, forms an exceptionally robust cell wall and provides a permeability barrier to antibiotics.

## Reactions
* Decaprenol phosphate + UDP-N-acetyl-D-glucosamine => GlcNAc-pyrophosphoryldecaprenol. UDP-N-acetyl-D-glucosamine + Decaprenol phosphate <=> UMP + GlcNAc-pyrophosphoryldecaprenol (R12075, EC 2.7.8.35). Catalysed by UDP-GlcNAc:undecaprenyl-phosphate/decaprenyl-phosphate GlcNAc-1-phosphate transferase: ASJ30_04215.

## Other genes on the map
* ASJ30_08450: hypothetical protein [K16648; EC 2.4.2.-]
* ASJ30_08485: hypothetical protein [K16648; EC 2.4.2.-]
